Organism: Thermogemmatispora tikiterensis. Proteins placed by automatic annotation (unreviewed entries).

Other members. Genes: A4R35_03790 (A0A328VGB8)

Pathway: nitrate reduction (assimilation) (nitrogen metabolism) in Thermogemmatispora tikiterensis.
